# Coenzyme metabolism > FMN/FAD biosynthesis > riboflavin kinase

Organism: Lactuca sativa
Source: MapMan bin assignment (PLAZA 5.0)

Genes assigned to this bin (1):
- Lsat_1_v5_gn_7_19661

Identifier: 7.10.9
Parent bin: Coenzyme metabolism > FMN/FAD biosynthesis
